L-cysteine biosynthesis in Algoriphagus alkaliphilus

Class: Amino-acid biosynthesis. Proteins placed by automatic annotation (unreviewed entries).

Sub-pathway: L-cysteine from L-serine
Step 2 of 2: cysteine synthase (EC 2.5.1.47). Genes: SAMN03080617_02952 (A0A1G5YXM4)
  O-acetyl-L-serine + hydrogen sulfide = L-cysteine + acetate [RHEA:14829]
